AMP biosynthesis via de novo pathway in Mesorhizobium kowhaii

Class: Purine metabolism. Proteins placed by automatic annotation (unreviewed entries).

Sub-pathway: AMP from IMP
Step 1 of 2: adenylosuccinate synthase (EC 6.3.4.4). Genes: purA (B5V02_18440, A0A2W7C3Y1), purA (B5V02_12595, A0A2W7C5P4)
  IMP + L-aspartate + GTP = N(6)-(1,2-dicarboxyethyl)-AMP + GDP + phosphate + 2 H(+) [RHEA:15753]
Step 2 of 2: adenylosuccinate lyase (EC 4.3.2.2). Genes: B5V02_01585 (A0A2W7CFM2)
  N(6)-(1,2-dicarboxyethyl)-AMP = fumarate + AMP [RHEA:16853]
  (2S)-2-[5-amino-1-(5-phospho-beta-D-ribosyl)imidazole-4-carboxamido]succinate = 5-amino-1-(5-phospho-beta-D-ribosyl)imidazole-4-carboxamide + fumarate [RHEA:23920]
